Receptor: ICAM1
Organism: Sus scrofa

Ligands in cell-cell communication lists:
1. ITGB2 (Integrin beta-2): listed by ConnectomeDB2025; inferred from the human pair; PMID 1980124
2. MUC1: listed by ConnectomeDB2025; inferred from the human pair; PMID 22866263
3. SELP: listed by ConnectomeDB2025; inferred from the human pair; PMID 14507735